Organism: Rosistilla oblonga. Proteins placed by automatic annotation (unreviewed entries).

Member: tRNA (guanine(46)-N(7))-methyltransferase (EC 2.1.1.33). Genes: trmB (Mal33_40990, A0A518IYB7)
  guanosine(46) in tRNA + S-adenosyl-L-methionine = N(7)-methylguanosine(46) in tRNA + S-adenosyl-L-homocysteine [RHEA:42708]

Pathway: N(7)-methylguanine-tRNA biosynthesis (trna modification) in Rosistilla oblonga.
